# Campylobacter jejuni subsp. jejuni 00-2538

Carbohydrate-active enzymes of this genome, by CAZy family (locus or protein name [GenBank protein]).
Taxonomy ID: 1380768
Lineage: cellular organisms; Bacteria; Pseudomonadati; Campylobacterota; Epsilonproteobacteria; Campylobacterales; Campylobacteraceae; Campylobacter; Campylobacter jejuni; Campylobacter jejuni subsp. jejuni
Glycoside Hydrolases (GH) in 3 proteins; GlycosylTransferases (GT) in 31 proteins; Carbohydrate Esterases (CE) in 1 proteins; Carbohydrate-Binding Modules (CBM) in 1 proteins

GH23 (1): N565_00862 [AGV49468.2]
GH23+CBM50 (1): N565_00679 [AGV49285.1]
GHnc (1): N565_01559 [AGV50147.1]
GT2 (8): N565_01139 (PglI) [AGV49734.1]; N565_01155 (WaaV) [AGV49750.1]; N565_01473 [AGV50062.1]; N565_02240 [AIR73233.1]; N565_02445 [AIR73269.1]; N565_02250 [AIR73235.1]; N565_02465 [AIR73273.1]; N565_01148 [AGV49743.2]
GT2+GT2 (1): N565_01146 [AGV49741.1]
GT4 (4): N565_01140 (PglH) [AGV49735.1]; N565_01136 (PglA) [AGV49731.1]; N565_01138 (PglJ) [AGV49733.1]; N565_01470 [AGV50059.1]
GT9 (2): N565_01144 (WaaC) [AGV49739.1]; N565_01156 (WaaF) [AGV49751.1]
GT19 (1): N565_00268 (LpxB) [AGV48887.1]
GT28 (1): N565_01052 (MurG) [AGV49647.1]
GT30 (1): N565_00736 (KdtA) [AGV49342.1]
GT32 (4): N565_01153 (fragment) [AGV49748.1]; N565_01154 (fragment) [AGV49749.1]; N565_02245 [AIR73234.1]; N565_02255 [AIR73236.1]
GT42 (1): N565_01149 (CstIII) [AGV49744.1]
GT51 (1): N565_00543 (PbpA) [AGV49152.1]
GT66 (1): N565_01137 (PglB) [AGV49732.1]
GT82 (1): N565_01152 [AGV49747.1]
GT107+GT107 (1): N565_01451 [AGV50041.1]
GT119 (2): N565_01286 [AGV49880.2]; N565_01051 [AGV49646.1]
GTnc (2): N565_01369 (PseG) [AGV49960.1]; N565_01475 [AGV50064.1]
CE11 (1): N565_00124 (LpxC) [AGV48745.1]